PpGpp biosynthesis in Nitrosococcus watsonii C-113

Class: Purine metabolism. Proteins placed by automatic annotation (unreviewed entries).

Sub-pathway: ppGpp from GDP
Step 1 of 1: guanosine-3',5'-bis(diphosphate) 3'-diphosphatase (EC 3.1.7.2). Genes: Nwat_1098 (D8K555)
  guanosine 3',5'-bis(diphosphate) + H2O = GDP + diphosphate + H(+) [RHEA:14253]
